Nicotinate and nicotinamide metabolism - Drosophila melanogaster (fruit fly)
KEGG pathway dme00760
Organism: Drosophila melanogaster (fruit fly) (Eukaryotes > Animals > Insects > Diptera)
Projected from a reference pathway through KEGG orthologs, so not all of it need apply to this organism.
Class: Metabolism > Metabolism of cofactors and vitamins

Reactions
  Nicotinate D-ribonucleotide <=> Deamino-NAD+. ATP + Nicotinate D-ribonucleotide <=> Diphosphate + Deamino-NAD+ (R03005, EC 2.7.7.1, 2.7.7.18). Catalysed by nicotinamide mononucleotide adenylyltransferase: Nmnat (Dmel_CG13645).
  Deamino-NAD+ => NAD+. ATP + Deamino-NAD+ + L-Glutamine + H2O <=> AMP + Diphosphate + NAD+ + L-Glutamate (R00257, EC 6.3.5.1). Catalysed by NAD+ synthase (glutamine-hydrolysing): Nadsyn (Dmel_CG9940).
  Nicotinate D-ribonucleotide <=> Nicotinate. Nicotinate D-ribonucleotide + Diphosphate + ADP + Orthophosphate <=> Nicotinate + 5-Phospho-alpha-D-ribose 1-diphosphate + ATP + H2O + H+ (R01724, EC 6.3.4.21). Catalysed by nicotinate phosphoribosyltransferase: Naprt (Dmel_CG3714).
  Nicotinate D-ribonucleotide => Nicotinate D-ribonucleoside. Nicotinate D-ribonucleotide + H2O <=> Nicotinate D-ribonucleoside + Orthophosphate (R03346, EC 3.1.3.5). Catalysed by 5'-nucleotidase: CG11883 (Dmel_CG11883), Nt5b (Dmel_CG32549); 5'-nucleotidase: CG30103 (Dmel_CG30103), NT5E-2 (Dmel_CG30104), veil (Dmel_CG4827).
  Nicotinate D-ribonucleoside <=> Nicotinate. Nicotinate D-ribonucleoside + Orthophosphate <=> Nicotinate + alpha-D-Ribose 1-phosphate + H+ (R02295, EC 2.4.2.1). Catalysed by purine-nucleoside phosphorylase: CG16758 (Dmel_CG16758), CG18128 (Dmel_CG18128).
  NAD+ => Nicotinamide. NAD+ + H2O <=> Nicotinamide + ADP-ribose (R00102, EC 3.2.2.6). Catalysed by NAD(+) hydrolase SARM1: Sarm (Dmel_CG43119).
  Nicotinamide D-ribonucleotide <=> NAD+. ATP + Nicotinamide D-ribonucleotide <=> Diphosphate + NAD+ (R00137, EC 2.7.7.1, 2.7.7.18). Catalysed by nicotinamide mononucleotide adenylyltransferase: Nmnat.
  NAD+ => NADP+. ATP + NAD+ <=> ADP + NADP+ (R00104, EC 2.7.1.23). Catalysed by NAD+ kinase: Nadk1b (Dmel_CG33156), 2R:complement(13537371..>13547577) Nadk1a (Dmel_CG6145), Nadk2 (Dmel_CG8080).
  NAD+ => Nicotinamide. NAD+ + Histone N6-acetyl-L-lysine + H2O <=> Nicotinamide + Histone-L-lysine + O-Acetyl-ADP-ribose + H+ (R10633, EC 2.3.1.286). Catalysed by NAD-dependent protein deacetylase sirtuin 1: Sirt1 (Dmel_CG5216); NAD-dependent protein deacetylase sirtuin 2: Sirt2 (Dmel_CG5085); NAD-dependent protein deacetylase/lipoamidase sirtuin 4: Sirt4 (Dmel_CG3187); NAD-dependent protein deacetylase sirtuin 6: Sirt6 (Dmel_CG6284); NAD-dependent protein deacetylase sirtuin 7: Sirt7 (Dmel_CG11305).
  NAD+ => Nicotinamide. NAD+ + Protein N6-acetyl-L-lysine + H2O <=> Nicotinamide + Protein lysine + O-Acetyl-ADP-ribose + H+ (R10634, EC 2.3.1.286). Catalysed by NAD-dependent protein deacetylase sirtuin 1: Sirt1; NAD-dependent protein deacetylase sirtuin 2: Sirt2; NAD-dependent protein deacetylase/lipoamidase sirtuin 4: Sirt4; NAD-dependent protein deacetylase sirtuin 6: Sirt6; NAD-dependent protein deacetylase sirtuin 7: Sirt7.
  Nicotinamide D-ribonucleotide => Nicotinamide-beta-riboside. Nicotinamide D-ribonucleotide + H2O <=> Nicotinamide-beta-riboside + Orthophosphate (R02323, EC 3.1.3.5). Catalysed by 5'-nucleotidase: CG11883, Nt5b; 5'-nucleotidase: CG30103, NT5E-2, veil.
  Nicotinamide-beta-riboside <=> Nicotinamide. Nicotinamide-beta-riboside + Orthophosphate <=> Nicotinamide + alpha-D-Ribose 1-phosphate (R02294, EC 2.4.2.1). Catalysed by purine-nucleoside phosphorylase: CG16758, CG18128.

Compounds on the reference map, across all species
NAD+; NADP+; Pyruvate; Succinate; L-Aspartate; Glycerone phosphate; Fumarate; Nicotinamide; Propanoate; Succinate semialdehyde; Nicotinate; 4-Aminobutanoate; Nicotinamide D-ribonucleotide; Nicotine; Deamino-NAD+; 2,3-Dimethylmaleate; 6-Hydroxynicotinate; (S)-6-Hydroxynicotine; 2,5-Dihydroxypyridine; Nicotinate D-ribonucleotide; 6-Hydroxypseudooxynicotine; Maleic acid; Maleamate; Methylitaconate; 1-Methylnicotinamide; 2-Methyleneglutarate; (R)-6-Hydroxynicotine; 2,6-Dihydroxypyridine; Nicotinamide-beta-riboside; 2,3,6-Trihydroxypyridine; (2R,3S)-2,3-Dimethylmalate; Quinolinate; 6-Oxo-1,4,5,6-tetrahydronicotinate; Nicotinurate; Iminoaspartate; Nicotinate D-ribonucleoside; N1-Methyl-2-pyridone-5-carboxamide; N1-Methyl-4-pyridone-5-carboxamide; 1-Methylpyrrolinium; 2,6-Dihydroxynicotinate; 2,6-Dihydroxypseudooxynicotine; 4-Methylaminobutyrate; 2,6-Dihydroxy-N-methylmyosmine; Blue pigment; 2-Formylglutarate; (R)-Nicotine; (S)-2-(Hydroxymethyl)glutarate; N-Formylmaleamic acid; 4-Oxo-1-(3-pyridyl)-1-butanone; 3-Succinoylpyridine; 6-Hydroxy-3-succinoylpyridine; Pseudooxynicotine; 3,3'-Bipyridine-2,2',5,5',6,6'-hexol; 5-(N-Methyl-4,5-dihydro-1H-pyrrol-2-yl)pyridin-2-ol; N-Methylmyosmine

Related pathways
  Citrate cycle (TCA cycle); Alanine, aspartate and glutamate metabolism; Tryptophan metabolism; Pyruvate metabolism

References
  BEHRMAN EJ and STANIER RY. The bacterial oxidation of nicotinic acid. J Biol Chem 228:923-45 (1957)
  Alhapel A et al. Molecular and functional analysis of nicotinate catabolism in Eubacterium barkeri. Proc Natl Acad Sci U S A 103:12341-6 (2006) doi:10.1073/pnas.0601635103
  Baitsch D et al. Gene cluster on pAO1 of Arthrobacter nicotinovorans involved in degradation of the plant alkaloid nicotine: cloning, purification, and characterization of 2,6-dihydroxypyridine 3-hydroxylase. J Bacteriol 183:5262-7 (2001) doi:10.1128/JB.183.18.5262-5267.2001
  Sachelaru P et al. An alpha/beta-fold C--C bond hydrolase is involved in a central step of nicotine catabolism by Arthrobacter nicotinovorans. J Bacteriol 187:8516-9 (2005) doi:10.1128/JB.187.24.8516-8519.2005
  Gherna RL et al. The bacterial oxidation of nicotine. VI. The metabolism of 2,6-dihydroxypseudooxynicotine. J Biol Chem 240:3669-74 (1965) PMID:5835946
  Galeazzi L et al. Identification of nicotinamide mononucleotide deamidase of the bacterial pyridine nucleotide cycle reveals a novel broadly conserved amidohydrolase family. J Biol Chem 286:40365-75 (2011) doi:10.1074/jbc.M111.275818
